KDO(2)-lipid A biosynthesis in Gilliamella intestini

Class: Glycolipid biosynthesis. Proteins placed by automatic annotation (unreviewed entries).

Sub-pathway: KDO(2)-lipid A from CMP-3-deoxy-D-manno-octulosonate and lipid IV(A)
Step 3 of 4: Kdo2-lipid IVA acyltransferase (EC 2.3.1.241). Genes: lpxL (GA0061080_104512, A0A1C4CPY6)
  an alpha-Kdo-(2->4)-alpha-Kdo-(2->6)-lipid IVA + a fatty acyl-[ACP] = an alpha-Kdo-(2->4)-alpha-Kdo-(2->6)-(acyl)-lipid IVA + holo-[ACP] [RHEA:69396]

Not placed at a step:
Other members. Genes: acpP (GA0061080_10448, A0A1C4CNR0)
